A KEGG organism pathway
Organism: Asterias amurensis (Northern Pacific seastar) (Eukaryotes > Animals > other Deuterostomes > Echinoderms)
Projected from a reference pathway through KEGG orthologs, so not all of it need apply to this organism.
Only part of this genome's gene assignments is listed here.

## Reaction sequence 1
Step 1: L-Glutamate => 4-Aminobutanoate. L-Glutamate <=> 4-Aminobutanoate + CO2 (R00261, EC 4.1.1.15). Catalysed by glutamate decarboxylase: 139937035.
Step 2: 4-Aminobutanoate <=> Succinate semialdehyde. 4-Aminobutanoate + 2-Oxoglutarate <=> Succinate semialdehyde + L-Glutamate (R01648, EC 2.6.1.19). Catalysed by 4-aminobutyrate aminotransferase / (S)-3-amino-2-methylpropionate transaminase: 139944452.
Step 3: Succinate semialdehyde => Succinate. Succinate semialdehyde + NAD+ + H2O <=> Succinate + NADH + H+ (R00713, EC 1.2.1.24). Catalysed by succinate-semialdehyde dehydrogenase: 139954596.

## Further reactions
- L-Glutamate <=> Ammonia + 2-Oxoglutarate. L-Glutamate + NAD+ + H2O <=> 2-Oxoglutarate + Ammonia + NADH + H+ (R00243, EC 1.4.1.3). Catalysed by glutamate dehydrogenase (NAD(P)+): 139952934.
- L-Glutamine + 2-Oxoglutarate => L-Glutamate. 2 L-Glutamate + NAD+ <=> L-Glutamine + 2-Oxoglutarate + NADH + H+ (R00093, EC 1.4.1.14). Catalysed by glutamate synthase (NADH): 139947381.
- L-Glutamate <=> Ammonia + 2-Oxoglutarate. L-Glutamate + NADP+ + H2O <=> 2-Oxoglutarate + Ammonia + NADPH + H+ (R00248, EC 1.4.1.3). Catalysed by glutamate dehydrogenase (NAD(P)+): 139952934.
- L-Glutamate => L-Glutamine. ATP + L-Glutamate + Ammonia <=> ADP + Orthophosphate + L-Glutamine (R00253, EC 6.3.1.2). Catalysed by glutamine synthetase: 139948304.
- L-Glutamine => Ammonia + L-Glutamate. L-Glutamine + H2O <=> L-Glutamate + Ammonia (R00256, EC 3.5.1.2, 6.3.5.5). Catalysed by glutaminase: 139949543; carbamoyl-phosphate synthase / aspartate carbamoyltransferase / dihydroorotase: 139952766.
- Ammonia => Carbamoyl phosphate. 2 ATP + Ammonia + CO2 + H2O <=> 2 ADP + Orthophosphate + Carbamoyl phosphate (R00149, EC 6.3.4.16). Catalysed by carbamoyl-phosphate synthase (ammonia): 139939518.
- L-Glutamine => Carbamoyl phosphate. 2 ATP + L-Glutamine + HCO3- + H2O <=> 2 ADP + Orthophosphate + L-Glutamate + Carbamoyl phosphate (R00575, EC 6.3.5.5). Catalysed by carbamoyl-phosphate synthase / aspartate carbamoyltransferase / dihydroorotase: 139952766.
- 2-Oxoglutaramate => 2-Oxoglutarate. 2-Oxoglutaramate + H2O <=> 2-Oxoglutarate + Ammonia (R00269, EC 3.5.1.3). Catalysed by omega-amidase: 139951521.
- L-Glutamine => D-Glucosamine 6-phosphate. L-Glutamine + D-Fructose 6-phosphate <=> L-Glutamate + D-Glucosamine 6-phosphate (R00768, EC 2.6.1.16). Catalysed by glutamine---fructose-6-phosphate transaminase (isomerizing): 139952945.
- L-Glutamine => 5-Phosphoribosylamine. 5-Phosphoribosylamine + Diphosphate + L-Glutamate <=> L-Glutamine + 5-Phospho-alpha-D-ribose 1-diphosphate + H2O (R01072, EC 2.4.2.14). Catalysed by amidophosphoribosyltransferase: 139936699.
- (S)-1-Pyrroline-5-carboxylate <=> L-Glutamate. (S)-1-Pyrroline-5-carboxylate + NAD+ + 2 H2O <=> L-Glutamate + NADH + H+ (R00707, EC 1.2.1.88). Catalysed by 1-pyrroline-5-carboxylate dehydrogenase: 139950749.
- (S)-1-Pyrroline-5-carboxylate <=> L-Glutamate. (S)-1-Pyrroline-5-carboxylate + NADP+ + 2 H2O <=> L-Glutamate + NADPH + H+ (R00708, EC 1.2.1.88). Catalysed by 1-pyrroline-5-carboxylate dehydrogenase: 139950749.
- L-Alanine <=> Pyruvate. L-Alanine + 2-Oxoglutarate <=> Pyruvate + L-Glutamate (R00258, EC 2.6.1.2). Catalysed by alanine transaminase: 139934907.
- L-Alanine => Pyruvate. L-Alanine + Glyoxylate <=> Pyruvate + Glycine (R00369, EC 2.6.1.44). Catalysed by alanine-glyoxylate transaminase / (R)-3-amino-2-methylpropionate-pyruvate transaminase: 139935102; alanine-glyoxylate transaminase / serine-glyoxylate transaminase / serine-pyruvate transaminase: 139950881.
- 2-Oxosuccinamate => Oxaloacetate. 2-Oxosuccinamate + H2O <=> Oxaloacetate + Ammonia (R00348, EC 3.5.1.3). Catalysed by omega-amidase: 139951521.
- L-Aspartate <=> Oxaloacetate. L-Aspartate + 2-Oxoglutarate <=> Oxaloacetate + L-Glutamate (R00355, EC 2.6.1.1). Catalysed by aspartate aminotransferase, cytoplasmic: 139940436; aspartate aminotransferase, mitochondrial: 139934610.
- L-Aspartate <=> L-Asparagine. ATP + L-Aspartate + L-Glutamine + H2O <=> AMP + Diphosphate + L-Asparagine + L-Glutamate (R00578, EC 6.3.5.4). Catalysed by asparagine synthase (glutamine-hydrolysing): 139949047.
- L-Aspartate => N6-(1,2-Dicarboxyethyl)-AMP. GTP + IMP + L-Aspartate <=> GDP + Orthophosphate + N6-(1,2-Dicarboxyethyl)-AMP (R01135, EC 6.3.4.4). Catalysed by adenylosuccinate synthase: 139944890.
- N6-(1,2-Dicarboxyethyl)-AMP => Fumarate. N6-(1,2-Dicarboxyethyl)-AMP <=> Fumarate + AMP (R01083, EC 4.3.2.2). Catalysed by adenylosuccinate lyase: 139944681.
- L-Aspartate => N-Carbamoyl-L-aspartate. Carbamoyl phosphate + L-Aspartate <=> Orthophosphate + N-Carbamoyl-L-aspartate (R01397, EC 2.1.3.2). Catalysed by carbamoyl-phosphate synthase / aspartate carbamoyltransferase / dihydroorotase: 139952766.
- L-Aspartate => N-(L-Arginino)succinate. ATP + L-Citrulline + L-Aspartate <=> AMP + Diphosphate + N-(L-Arginino)succinate (R01954, EC 6.3.4.5). Catalysed by argininosuccinate synthase: 139948244.
- N-(L-Arginino)succinate => Fumarate. N-(L-Arginino)succinate <=> Fumarate + L-Arginine (R01086, EC 4.3.2.1). Catalysed by argininosuccinate lyase: 139938369.

This pathway is Alanine, aspartate and glutamate metabolism - Asterias amurensis (Northern Pacific seastar).
KEGG pathway aamu00250
Class: Metabolism > Amino acid metabolism

## Modules complete in this genome
- GABA (gamma-Aminobutyrate) shunt (M00027)
